Proteasomal Pup-dependent pathway in Georgenia yuyongxinii

Class: Protein degradation. Proteins placed by automatic annotation (unreviewed entries).

Other members. Genes: pup (FJ693_06355, A0A552WTX7), pafA (FJ693_06350, A0A552WU18)
